# Aminobenzoate degradation - Neisseria canis
KEGG pathway nci00627
Organism: Neisseria canis (Prokaryotes > Bacteria > Betaproteobacteria > Neisseria)
Derived from the reference map by orthology, which does not show that the pathway is active here.
Class: Metabolism > Xenobiotics biodegradation and metabolism

[Reactions]
* Phenol => 4-Hydroxybenzoate. 4-Hydroxybenzoate <=> Phenol + CO2 (R01238, EC 4.1.1.61). Catalysed by flavin prenyltransferase: NCTC10296_01469.
* Benzamide => Benzoate. Benzamide + H2O <=> Benzoate + Ammonia (R05590, EC 3.5.1.4). Catalysed by amidase: gatA_1 (NCTC10296_00205).
